Organism: Brassica oleracea
Source: MapMan bin assignment (PLAZA 5.0)

Genes assigned to this bin (28):
BolC2t06843H, BolC1t00328H, BolC2t08655H, BolC9t59870H, BolC2t06214H, BolC4t23089H, BolC9t58035H, BolC2t07868H, BolC8t52076H, BolC5t34348H, BolC3t15488H, BolC3t20317H, BolC7t40911H, BolC1t05818H, BolC2t10738H, BolC4t27299H, BolC3t17224H, BolC3t14594H, BolC3t18144H, BolC9t54257H, BolC5t34988H, BolC9t58772H, BolC5t33563H, BolC7t42825H, BolC8t47518H,
BolC4t28311H, BolC7t46549H, BolC5t32354H

MapMan bin: RNA biosynthesis > transcriptional regulation > Homeobox  transcription factor superfamily > transcription factor (WOX)
Identifier: 15.5.3.6
Parent bin: RNA biosynthesis > transcriptional regulation > Homeobox  transcription factor superfamily
